A KEGG organism pathway
Organism: Rhizobium jaguaris (Prokaryotes > Bacteria > Alphaproteobacteria > Rhizobium)
Derived from the reference map by orthology, which does not show that the pathway is active here.

## Reaction sequence 1 (genes listed for only part of it)
Step 1: D-Erythrose 4-phosphate <=> 4-Phospho-D-erythronate. Reaction R01825. No gene is listed for this step.
Step 2: 4-Phospho-D-erythronate <=> 2-Oxo-3-hydroxy-4-phosphobutanoate. Reaction R04210. No gene is listed for this step.
Step 3: 2-Oxo-3-hydroxy-4-phosphobutanoate <=> O-Phospho-4-hydroxy-L-threonine. O-Phospho-4-hydroxy-L-threonine + 2-Oxoglutarate <=> 2-Oxo-3-hydroxy-4-phosphobutanoate + L-Glutamate (R05085, EC 2.6.1.52). Catalysed by phosphoserine aminotransferase: CCGE525_16845.
Step 4: O-Phospho-4-hydroxy-L-threonine => 2-Amino-3-oxo-4-phosphonooxybutyrate. O-Phospho-4-hydroxy-L-threonine + NAD+ <=> 2-Amino-3-oxo-4-phosphonooxybutyrate + NADH + H+ (R05681, EC 1.1.1.262). Catalysed by 4-hydroxythreonine-4-phosphate dehydrogenase: pdxA (CCGE525_07370).
Step 5: 2-Amino-3-oxo-4-phosphonooxybutyrate => 3-Amino-2-oxopropyl phosphate. 2-Amino-3-oxo-4-phosphonooxybutyrate <=> 3-Amino-2-oxopropyl phosphate + CO2 (R07406, EC 1.1.1.262). Catalysed by 4-hydroxythreonine-4-phosphate dehydrogenase: pdxA.
Step 6: 3-Amino-2-oxopropyl phosphate => Pyridoxine phosphate. 3-Amino-2-oxopropyl phosphate + 1-Deoxy-D-xylulose 5-phosphate <=> Pyridoxine phosphate + Orthophosphate + 2 H2O (R05838, EC 2.6.99.2). Catalysed by pyridoxine 5-phosphate synthase: CCGE525_12440.
Step 7: Pyridoxine phosphate => Pyridoxal phosphate. Pyridoxine phosphate + Oxygen <=> Hydrogen peroxide + Pyridoxal phosphate (R00278, EC 1.4.3.5). Catalysed by pyridoxamine 5'-phosphate oxidase: pdxH (CCGE525_05580).

## Further reactions
* Pyridoxine <=> Pyridoxal. Pyridoxine + NADP+ <=> Pyridoxal + NADPH + H+ (R01708, EC 1.1.1.65). Catalysed by pyridoxine 4-dehydrogenase: CCGE525_03380, CCGE525_32490.
* Pyridoxal => Pyridoxal phosphate. ATP + Pyridoxal <=> ADP + Pyridoxal phosphate (R00174, EC 2.7.1.35). Catalysed by pyridoxine kinase: pdxY (CCGE525_22030).
* Pyridoxine <=> Pyridoxal. Pyridoxine + Oxygen <=> Pyridoxal + Hydrogen peroxide (R01711, EC 1.4.3.5). Catalysed by pyridoxamine 5'-phosphate oxidase: pdxH.
* Pyridoxine => Pyridoxine phosphate. ATP + Pyridoxine <=> ADP + Pyridoxine phosphate (R01909, EC 2.7.1.35). Catalysed by pyridoxine kinase: pdxY.
* Pyridoxamine phosphate => Pyridoxal phosphate. Pyridoxamine phosphate + H2O + Oxygen <=> Pyridoxal phosphate + Ammonia + Hydrogen peroxide (R00277, EC 1.4.3.5). Catalysed by pyridoxamine 5'-phosphate oxidase: pdxH.
* Pyridoxamine <=> Pyridoxal. Pyridoxamine + H2O + Oxygen <=> Pyridoxal + Ammonia + Hydrogen peroxide (R01710, EC 1.4.3.5). Catalysed by pyridoxamine 5'-phosphate oxidase: pdxH.
* Pyridoxamine => Pyridoxamine phosphate. ATP + Pyridoxamine <=> ADP + Pyridoxamine phosphate (R02493, EC 2.7.1.35). Catalysed by pyridoxine kinase: pdxY.

This pathway is Vitamin B6 metabolism - Rhizobium jaguaris.
KEGG pathway rjg00750
Class: Metabolism > Metabolism of cofactors and vitamins
